Organism: Tumebacillus permanentifrigoris. Proteins placed by automatic annotation (unreviewed entries).

Sub-pathway: 1-deoxy-D-xylulose 5-phosphate from D-glyceraldehyde 3-phosphate and pyruvate
Step 1 of 1: 1-deoxy-D-xylulose-5-phosphate synthase (EC 2.2.1.7). Genes: dxs (C7459_11071, A0A316D9D1)
  D-glyceraldehyde 3-phosphate + pyruvate + H(+) = 1-deoxy-D-xylulose 5-phosphate + CO2 [RHEA:12605]

Pathway: 1-deoxy-D-xylulose 5-phosphate biosynthesis (metabolic intermediate biosynthesis) in Tumebacillus permanentifrigoris.
